Pathway: Two-component system - Zhouia spongiae
KEGG pathway zsp02020
Organism: Zhouia spongiae (Prokaryotes > Bacteria > Bacteroidota > Zhouia)
Projected from a reference pathway through KEGG orthologs, so not all of it need apply to this organism.
Class: Environmental Information Processing > Signal transduction

[Interactions and regulation (reference wiring, genes placed by orthology)]
Orthophosphate is linked to MQE36_07145 [phoR]/MQE36_14165 [phoR] (relation type not given).
MQE36_07145 [phoR]/MQE36_14165 [phoR] activates MQE36_11565 [phoB] and MQE36_07140 [phoB1]/MQE36_16620 [phoB1] by phosphorylation.
MQE36_11565 [phoB] induces expression of MQE36_12570 [ALP].
MQE36_07140 [phoB1]/MQE36_16620 [phoB1] induces expression of MQE36_12570 [ALP] and MQE36_09315 [phoD]/MQE36_10690 [phoD].

[Genes]
MQE36_07145: ATP-binding protein [K07636; EC 2.7.13.3]
MQE36_14165: HAMP domain-containing histidine kinase [K07636; EC 2.7.13.3]
MQE36_11565: response regulator [K07657]
MQE36_07140: response regulator transcription factor [K07658]
MQE36_16620: response regulator transcription factor [K07658]
MQE36_12570: alkaline phosphatase [K01077; EC 3.1.3.1]
MQE36_09315: alkaline phosphatase D family protein [K01113; EC 3.1.3.1]
MQE36_10690: alkaline phosphatase family protein [K01113; EC 3.1.3.1]
MQE36_03215: efflux RND transporter periplasmic adaptor subunit [K07798]
MQE36_06995: efflux RND transporter periplasmic adaptor subunit [K07798]
MQE36_03170: efflux RND transporter permease subunit [K07787]
MQE36_06985: efflux RND transporter permease subunit [K07787]
MQE36_10770: COX15/CtaA family protein [K02259; EC 1.17.99.9]
dnaA (MQE36_14280): chromosomal replication initiator protein DnaA [K02313]
MQE36_15225: M15 family metallopeptidase [K08641; EC 3.4.13.22]
MQE36_06700: LytTR family DNA-binding domain-containing protein [K08083]
MQE36_05420: response regulator transcription factor [K07684]
MQE36_15385: response regulator [K07687]
MQE36_14810: response regulator [K07693]
MQE36_09745: P-II family nitrogen regulator [K04751]
MQE36_09655: glutamine synthetase beta-grasp domain-containing protein [K01915; EC 6.3.1.2]
MQE36_09660: glutamine synthetase III [K01915; EC 6.3.1.2]
MQE36_04025: sigma-54 dependent transcriptional regulator [K07713]
MQE36_16300: acetyl-CoA C-acyltransferase [K00626; EC 2.3.1.9]
rpoN (MQE36_02880): RNA polymerase factor sigma-54 [K03092]
MQE36_12725: Crp/Fnr family transcriptional regulator [K10914]
ccoN (MQE36_02235): cytochrome-c oxidase, cbb3-type subunit I [K15862; EC 7.1.1.9]
MQE36_02240: CcoQ/FixQ family Cbb3-type cytochrome c oxidase assembly chaperone [K00407]
MQE36_02245: c-type cytochrome [K00406]
MQE36_06780: cytochrome ubiquinol oxidase subunit I [K00425; EC 7.1.1.7]
MQE36_06775: cytochrome d ubiquinol oxidase subunit II [K00426; EC 7.1.1.7]
MQE36_02595: TolC family protein [K12340]
MQE36_15015: polysaccharide biosynthesis/export family protein [K01991]
MQE36_15465: polysaccharide biosynthesis/export family protein [K01991]
MQE36_14285: low molecular weight phosphotyrosine protein phosphatase [K25307; EC 3.1.3.48]
MQE36_15010: polysaccharide biosynthesis tyrosine autokinase [K16692; EC 2.7.10.3]
MQE36_15460: polysaccharide biosynthesis tyrosine autokinase [K16692; EC 2.7.10.3]
MQE36_15740: sigma-70 family RNA polymerase sigma factor [K23514]
MQE36_02170: RNA polymerase sigma-70 factor [K23514]
MQE36_00930: RNA polymerase sigma-70 factor [K23514]
MQE36_01395: RNA polymerase sigma-70 factor [K23514]
MQE36_00110: RNA polymerase sigma-70 factor [K23514]
MQE36_10575: RNA polymerase sigma-70 factor [K23514]
MQE36_05530: RNA polymerase sigma-70 factor [K23514]
MQE36_15845: RNA polymerase sigma-70 factor [K23514]
MQE36_12270: RNA polymerase sigma-70 factor [K23514]
MQE36_12615: RNA polymerase sigma-70 factor [K23514]
MQE36_08960: sigma-70 family RNA polymerase sigma factor [K23514]
MQE36_16370: RNA polymerase sigma-70 factor [K23514]
MQE36_05440: RNA polymerase sigma-70 factor [K23514]
